UMP biosynthesis via de novo pathway in Arcobacter caeni

Class: Pyrimidine metabolism. Proteins placed by automatic annotation (unreviewed entries).

Sub-pathway: (S)-dihydroorotate from bicarbonate
Step 1 of 3: carbamoyl-phosphate synthase (glutamine-hydrolyzing) (EC 6.3.5.5); glutaminase (EC 3.5.1.2). Genes: carA (B0174_03265, A0A363D3H4)
  hydrogencarbonate + L-glutamine + 2 ATP + H2O = carbamoyl phosphate + L-glutamate + 2 ADP + phosphate + 2 H(+) [RHEA:18633]
  L-glutamine + H2O = L-glutamate + NH4(+) [RHEA:15889]
Step 1 of 3: carbamoyl-phosphate synthase (glutamine-hydrolyzing) (EC 6.3.5.5); carbamoyl-phosphate synthase (ammonia) (EC 6.3.4.16). Genes: carB (B0174_11680, A0A363CW87)
  hydrogencarbonate + L-glutamine + 2 ATP + H2O = carbamoyl phosphate + L-glutamate + 2 ADP + phosphate + 2 H(+) [RHEA:18633]
  hydrogencarbonate + NH4(+) + 2 ATP = carbamoyl phosphate + 2 ADP + phosphate + 2 H(+) [RHEA:18029]
Step 2 of 3: aspartate carbamoyltransferase (EC 2.1.3.2). Genes: pyrB (B0174_10560, A0A363CWX4)
  carbamoyl phosphate + L-aspartate = N-carbamoyl-L-aspartate + phosphate + H(+) [RHEA:20013]
Step 3 of 3: dihydroorotase (EC 3.5.2.3). Genes: pyrC (B0174_06740, A0A363CZ24)
  (S)-dihydroorotate + H2O = N-carbamoyl-L-aspartate + H(+) [RHEA:24296]

Sub-pathway: orotate from (S)-dihydroorotate (quinone route)
Step 1 of 1: dihydroorotate dehydrogenase (quinone) (EC 1.3.5.2). Genes: B0174_08620 (A0A363CXS8)
  (S)-dihydroorotate + a quinone = orotate + a quinol [RHEA:30187]

Sub-pathway: UMP from orotate
Step 1 of 2: orotate phosphoribosyltransferase (EC 2.4.2.10). Genes: pyrE (B0174_10610, A0A363CWV3)
  orotidine 5'-phosphate + diphosphate = orotate + 5-phospho-alpha-D-ribose 1-diphosphate [RHEA:10380]
Step 2 of 2: orotidine-5'-phosphate decarboxylase (EC 4.1.1.23). Genes: B0174_11490 (A0A363CWH5)
  orotidine 5'-phosphate + H(+) = UMP + CO2 [RHEA:11596]
